A KEGG organism pathway
Organism: Brachyistius frenatus (kelp perch) (Eukaryotes > Animals > Fishes > other Teleostei)
Genes are placed on KEGG's reference pathway by orthology. The organism may not use every step.

Reaction sequence 1:
Step 1: Acyl-CoA + Acetyl-CoA => 3-Oxoacyl-CoA. Acyl-CoA + Acetyl-CoA <=> CoA + 3-Oxoacyl-CoA (R00391, EC 2.3.1.16). Catalysed by acetyl-CoA acyltransferase 2: acaa2 (138626267); acetyl-CoA acyltransferase: hadhb (138630875).
Step 2: 3-Oxoacyl-CoA <=> (3S)-3-Hydroxyacyl-CoA. (3S)-3-Hydroxyacyl-CoA + NAD+ <=> 3-Oxoacyl-CoA + NADH + H+ (R01778, EC 1.1.1.211, 1.1.1.35). Catalysed by 3-hydroxyacyl-CoA dehydrogenase: hadh (138615610); enoyl-CoA hydratase / long-chain 3-hydroxyacyl-CoA dehydrogenase: hadhab (138634296).
Step 3: (3S)-3-Hydroxyacyl-CoA <=> trans-2,3-Dehydroacyl-CoA. (3S)-3-Hydroxyacyl-CoA <=> trans-2,3-Dehydroacyl-CoA + H2O (R02685, EC 4.2.1.17). Catalysed by enoyl-CoA hydratase: echs1 (138632372); enoyl-CoA hydratase / long-chain 3-hydroxyacyl-CoA dehydrogenase: hadhab.
Step 4: trans-2,3-Dehydroacyl-CoA => Acyl-CoA. Acyl-CoA + NADP+ <=> trans-2,3-Dehydroacyl-CoA + NADPH + H+ (R07162, EC 1.3.1.38). Catalysed by mitochondrial enoyl-[acyl-carrier protein] reductase / trans-2-enoyl-CoA reductase: mecr (138624003).
Step 5: From the substrate of step 1: Butanoyl-CoA + Acetyl-CoA => 3-Oxohexanoyl-CoA. Acetyl-CoA + Butanoyl-CoA <=> CoA + 3-Oxohexanoyl-CoA (R01177, EC 2.3.1.16). Catalysed by acetyl-CoA acyltransferase 2: acaa2; acetyl-CoA acyltransferase: hadhb.
Step 6: 3-Oxohexanoyl-CoA <=> (S)-Hydroxyhexanoyl-CoA. (S)-Hydroxyhexanoyl-CoA + NAD+ <=> 3-Oxohexanoyl-CoA + NADH + H+ (R04748, EC 1.1.1.211, 1.1.1.35). Catalysed by 3-hydroxyacyl-CoA dehydrogenase: hadh; enoyl-CoA hydratase / long-chain 3-hydroxyacyl-CoA dehydrogenase: hadhab.
Step 7: (S)-Hydroxyhexanoyl-CoA <=> trans-Hex-2-enoyl-CoA. (S)-Hydroxyhexanoyl-CoA <=> trans-Hex-2-enoyl-CoA + H2O (R04749, EC 4.2.1.17). Catalysed by enoyl-CoA hydratase: echs1; enoyl-CoA hydratase / long-chain 3-hydroxyacyl-CoA dehydrogenase: hadhab.
Step 8: trans-Hex-2-enoyl-CoA => Hexanoyl-CoA. trans-Hex-2-enoyl-CoA + NADPH + H+ <=> Hexanoyl-CoA + NADP+ (R06985, EC 1.3.1.38). Catalysed by mitochondrial enoyl-[acyl-carrier protein] reductase / trans-2-enoyl-CoA reductase: mecr.
Step 9: Hexanoyl-CoA + Acetyl-CoA => 3-Oxooctanoyl-CoA. Hexanoyl-CoA + Acetyl-CoA <=> CoA + 3-Oxooctanoyl-CoA (R04747, EC 2.3.1.16). Catalysed by acetyl-CoA acyltransferase 2: acaa2; acetyl-CoA acyltransferase: hadhb.
Step 10: 3-Oxooctanoyl-CoA <=> (S)-3-Hydroxyoctanoyl-CoA. (S)-3-Hydroxyoctanoyl-CoA + NAD+ <=> 3-Oxooctanoyl-CoA + NADH + H+ (R04745, EC 1.1.1.211, 1.1.1.35). Catalysed by 3-hydroxyacyl-CoA dehydrogenase: hadh; enoyl-CoA hydratase / long-chain 3-hydroxyacyl-CoA dehydrogenase: hadhab.
Step 11: (S)-3-Hydroxyoctanoyl-CoA <=> trans-Oct-2-enoyl-CoA. (S)-3-Hydroxyoctanoyl-CoA <=> trans-Oct-2-enoyl-CoA + H2O (R04746, EC 4.2.1.17). Catalysed by enoyl-CoA hydratase: echs1; enoyl-CoA hydratase / long-chain 3-hydroxyacyl-CoA dehydrogenase: hadhab.
Step 12: trans-Oct-2-enoyl-CoA => Octanoyl-CoA. Octanoyl-CoA + NADP+ <=> trans-Oct-2-enoyl-CoA + NADPH + H+ (R03776, EC 1.3.1.38). Catalysed by mitochondrial enoyl-[acyl-carrier protein] reductase / trans-2-enoyl-CoA reductase: mecr.
Step 13: Octanoyl-CoA + Acetyl-CoA => 3-Oxodecanoyl-CoA. Octanoyl-CoA + Acetyl-CoA <=> CoA + 3-Oxodecanoyl-CoA (R03778, EC 2.3.1.16). Catalysed by acetyl-CoA acyltransferase 2: acaa2; acetyl-CoA acyltransferase: hadhb.
Step 14: 3-Oxodecanoyl-CoA <=> (S)-Hydroxydecanoyl-CoA. (S)-Hydroxydecanoyl-CoA + NAD+ <=> 3-Oxodecanoyl-CoA + NADH + H+ (R04743, EC 1.1.1.211, 1.1.1.35). Catalysed by 3-hydroxyacyl-CoA dehydrogenase: hadh; enoyl-CoA hydratase / long-chain 3-hydroxyacyl-CoA dehydrogenase: hadhab.
Step 15: (S)-Hydroxydecanoyl-CoA <=> trans-Dec-2-enoyl-CoA. (S)-Hydroxydecanoyl-CoA <=> trans-Dec-2-enoyl-CoA + H2O (R04744, EC 4.2.1.17). Catalysed by enoyl-CoA hydratase: echs1; enoyl-CoA hydratase / long-chain 3-hydroxyacyl-CoA dehydrogenase: hadhab.
Step 16: trans-Dec-2-enoyl-CoA => Decanoyl-CoA. Decanoyl-CoA + NADP+ <=> trans-Dec-2-enoyl-CoA + NADPH + H+ (R04753, EC 1.3.1.38). Catalysed by mitochondrial enoyl-[acyl-carrier protein] reductase / trans-2-enoyl-CoA reductase: mecr.
Step 17: Decanoyl-CoA + Acetyl-CoA => 3-Oxododecanoyl-CoA. Decanoyl-CoA + Acetyl-CoA <=> CoA + 3-Oxododecanoyl-CoA (R04742, EC 2.3.1.16). Catalysed by acetyl-CoA acyltransferase 2: acaa2; acetyl-CoA acyltransferase: hadhb.
Step 18: 3-Oxododecanoyl-CoA <=> (S)-3-Hydroxydodecanoyl-CoA. (S)-3-Hydroxydodecanoyl-CoA + NAD+ <=> 3-Oxododecanoyl-CoA + NADH + H+ (R04741, EC 1.1.1.211, 1.1.1.35). Catalysed by 3-hydroxyacyl-CoA dehydrogenase: hadh; enoyl-CoA hydratase / long-chain 3-hydroxyacyl-CoA dehydrogenase: hadhab.
Step 19: (S)-3-Hydroxydodecanoyl-CoA <=> 2-trans-Dodecenoyl-CoA. (S)-3-Hydroxydodecanoyl-CoA <=> 2-trans-Dodecenoyl-CoA + H2O (R04170, EC 4.2.1.17). Catalysed by enoyl-CoA hydratase: echs1; enoyl-CoA hydratase / long-chain 3-hydroxyacyl-CoA dehydrogenase: hadhab.
Step 20: 2-trans-Dodecenoyl-CoA => Lauroyl-CoA. Lauroyl-CoA + NADP+ <=> 2-trans-Dodecenoyl-CoA + NADPH + H+ (R03856, EC 1.3.1.38). Catalysed by mitochondrial enoyl-[acyl-carrier protein] reductase / trans-2-enoyl-CoA reductase: mecr.
Step 21: Lauroyl-CoA + Acetyl-CoA => 3-Oxotetradecanoyl-CoA. Lauroyl-CoA + Acetyl-CoA <=> CoA + 3-Oxotetradecanoyl-CoA (R03858, EC 2.3.1.16). Catalysed by acetyl-CoA acyltransferase 2: acaa2; acetyl-CoA acyltransferase: hadhb.
Step 22: 3-Oxotetradecanoyl-CoA <=> (S)-3-Hydroxytetradecanoyl-CoA. (S)-3-Hydroxytetradecanoyl-CoA + NAD+ <=> 3-Oxotetradecanoyl-CoA + NADH (R04739, EC 1.1.1.211, 1.1.1.35). Catalysed by 3-hydroxyacyl-CoA dehydrogenase: hadh; enoyl-CoA hydratase / long-chain 3-hydroxyacyl-CoA dehydrogenase: hadhab.
Step 23: (S)-3-Hydroxytetradecanoyl-CoA <=> trans-Tetradec-2-enoyl-CoA. (S)-3-Hydroxytetradecanoyl-CoA <=> trans-Tetradec-2-enoyl-CoA + H2O (R04740, EC 4.2.1.17). Catalysed by enoyl-CoA hydratase: echs1; enoyl-CoA hydratase / long-chain 3-hydroxyacyl-CoA dehydrogenase: hadhab.
Step 24: trans-Tetradec-2-enoyl-CoA => Tetradecanoyl-CoA. Tetradecanoyl-CoA + NADP+ <=> trans-Tetradec-2-enoyl-CoA + NADPH + H+ (R03989, EC 1.3.1.38). Catalysed by mitochondrial enoyl-[acyl-carrier protein] reductase / trans-2-enoyl-CoA reductase: mecr.
Step 25: Tetradecanoyl-CoA + Acetyl-CoA => 3-Oxopalmitoyl-CoA. Tetradecanoyl-CoA + Acetyl-CoA <=> CoA + 3-Oxopalmitoyl-CoA (R03991, EC 2.3.1.16). Catalysed by acetyl-CoA acyltransferase 2: acaa2; acetyl-CoA acyltransferase: hadhb.
Step 26: 3-Oxopalmitoyl-CoA <=> (S)-3-Hydroxyhexadecanoyl-CoA. (S)-3-Hydroxyhexadecanoyl-CoA + NAD+ <=> 3-Oxopalmitoyl-CoA + NADH + H+ (R04737, EC 1.1.1.211, 1.1.1.35). Catalysed by 3-hydroxyacyl-CoA dehydrogenase: hadh; enoyl-CoA hydratase / long-chain 3-hydroxyacyl-CoA dehydrogenase: hadhab.
Step 27: (S)-3-Hydroxyhexadecanoyl-CoA <=> trans-Hexadec-2-enoyl-CoA. (S)-3-Hydroxyhexadecanoyl-CoA <=> trans-Hexadec-2-enoyl-CoA + H2O (R04738, EC 4.2.1.17). Catalysed by enoyl-CoA hydratase: echs1; enoyl-CoA hydratase / long-chain 3-hydroxyacyl-CoA dehydrogenase: hadhab.
Step 28: trans-Hexadec-2-enoyl-CoA => Palmitoyl-CoA. Palmitoyl-CoA + NADP+ <=> trans-Hexadec-2-enoyl-CoA + NADPH + H+ (R01278, EC 1.3.1.38). Catalysed by mitochondrial enoyl-[acyl-carrier protein] reductase / trans-2-enoyl-CoA reductase: mecr.

Further reactions:
- Palmitoyl-CoA => Hexadecanoic acid. Palmitoyl-CoA + H2O <=> CoA + Hexadecanoic acid (R01274, EC 3.1.2.2, 3.1.2.22). Catalysed by acyl-coenzyme A thioesterase 1/2/4: acot20 (138626730), 138626880; palmitoyl-protein thioesterase: ppt1 (138617130), ppt2b (138617585), 138630615; acyl-coenzyme A thioesterase 7: acot7 (138635767).
- Malonyl-CoA + Very-long-chain acyl-CoA => Very-long-chain 3-oxoacyl-CoA. Very-long-chain acyl-CoA + Malonyl-CoA <=> Very-long-chain 3-oxoacyl-CoA + CO2 + CoA (R10825, EC 2.3.1.199). Catalysed by elongation of very long chain fatty acids protein 6: elovl6 (138622746), 138624372; elongation of very long chain fatty acids protein 5: elovl5 (138629980); elongation of very long chain fatty acids protein 1: elovl1a (138614263), elovl1b (138618934); elongation of very long chain fatty acids protein 4: elovl4a (138617834), elovl8b (138618920), 138630220; elongation of very long chain fatty acids protein 7: elovl7a (138621455).
- Very-long-chain 3-oxoacyl-CoA => Very-long-chain (3R)-3-hydroxyacyl-CoA. Very-long-chain (3R)-3-hydroxyacyl-CoA + NADP+ <=> Very-long-chain 3-oxoacyl-CoA + NADPH + H+ (R10826, EC 1.1.1.330). Catalysed by 17beta-estradiol 17-dehydrogenase / very-long-chain 3-oxoacyl-CoA reductase: hsd17b12a (138619147), hsd17b12b (138624884), hsd20b2 (138631497).
- Very-long-chain (3R)-3-hydroxyacyl-CoA => Very-long-chain trans-2,3-dehydroacyl-CoA. Very-long-chain (3R)-3-hydroxyacyl-CoA <=> Very-long-chain trans-2,3-dehydroacyl-CoA + H2O (R10827, EC 4.2.1.134). Catalysed by very-long-chain (3R)-3-hydroxyacyl-CoA dehydratase: hacd1 (138619678), 138624880, 138626734, hacd2 (138635276), hacd4 (138635643).
- Very-long-chain trans-2,3-dehydroacyl-CoA => Long-chain acyl-CoA. Very-long-chain acyl-CoA + NADP+ <=> Very-long-chain trans-2,3-dehydroacyl-CoA + NADPH + H+ (R10828, EC 1.3.1.93). Catalysed by very-long-chain enoyl-CoA reductase: tecrl2a (138620616), tecra (138623440), tecrb (138630358).
- Long-chain acyl-CoA => Long-chain fatty acid. Long-chain acyl-CoA + H2O <=> Long-chain fatty acid + CoA (R09450, EC 3.1.2.2). Catalysed by acyl-coenzyme A thioesterase 1/2/4: acot20, 138626880; acyl-coenzyme A thioesterase THEM4: them4 (138619473); acyl-coenzyme A thioesterase 7: acot7; acyl-coenzyme A thioesterase MBLAC2: mblac2 (138621647).

This pathway is Fatty acid elongation - Brachyistius frenatus (kelp perch).
KEGG pathway bfre00062
Class: Metabolism > Lipid metabolism

Modules complete in this genome:
- Fatty acid elongation in endoplasmic reticulum (M00415)
- Fatty acid elongation in mitochondria (M00085)
